# Vesicle trafficking > post-Golgi trafficking > vesicle tethering > HOPS/CORVET tethering complexes > CORVET-specific component VPS3

Organism: Miscanthus sinensis
Source: MapMan bin assignment (PLAZA 5.0)

Genes assigned to this bin (2):
- Misin17G002900
- Misin17G007600

Identifier: 22.3.4.9.7
Parent bin: Vesicle trafficking > post-Golgi trafficking > vesicle tethering > HOPS/CORVET tethering complexes
